Siroheme biosynthesis in Smittium angustum

Class: Porphyrin-containing compound metabolism. Proteins placed by automatic annotation (unreviewed entries).

Sub-pathway: sirohydrochlorin from precorrin-2
Step 1 of 1: precorrin-2 dehydrogenase (EC 1.3.1.76). Genes: BB558_002037 (A0A2U1J9U0)
  precorrin-2 + NAD(+) = sirohydrochlorin + NADH + 2 H(+) [RHEA:15613]
